# Terpenoid backbone biosynthesis - Fervidibacter sacchari
KEGG pathway fsh00900
Organism: Fervidibacter sacchari (Prokaryotes > Bacteria > Bacteria incertae sedis > Fervidibacter)
Projected from a reference pathway through KEGG orthologs, so not all of it need apply to this organism.
Class: Metabolism > Metabolism of terpenoids and polyketides

[C5 isoprenoid biosynthesis, non-mevalonate pathway (module M00096, partly present)]
Step 1: D-Glyceraldehyde 3-phosphate + Pyruvate <=> 1-Deoxy-D-xylulose 5-phosphate. Pyruvate + D-Glyceraldehyde 3-phosphate <=> 1-Deoxy-D-xylulose 5-phosphate + CO2 (R05636, EC 2.2.1.7). Catalysed by 1-deoxy-D-xylulose-5-phosphate synthase: dxs (Q2T83_09765).
Step 2: 1-Deoxy-D-xylulose 5-phosphate => 2-C-Methyl-D-erythritol 4-phosphate. 2-C-Methyl-D-erythritol 4-phosphate + NADP+ <=> 1-Deoxy-D-xylulose 5-phosphate + NADPH + H+ (R05688, EC 1.1.1.267). Catalysed by 1-deoxy-D-xylulose-5-phosphate reductoisomerase: Q2T83_00785.
Step 3: 2-C-Methyl-D-erythritol 4-phosphate => 4-(Cytidine 5'-diphospho)-2-C-methyl-D-erythritol. 2-C-Methyl-D-erythritol 4-phosphate + CTP <=> 4-(Cytidine 5'-diphospho)-2-C-methyl-D-erythritol + Diphosphate (R05633, EC 2.7.7.60). Catalysed by 2-C-methyl-D-erythritol 4-phosphate cytidylyltransferase: ispD (Q2T83_08895).
Step 4: 4-(Cytidine 5'-diphospho)-2-C-methyl-D-erythritol => 2-Phospho-4-(cytidine 5'-diphospho)-2-C-methyl-D-erythritol. 4-(Cytidine 5'-diphospho)-2-C-methyl-D-erythritol + ATP <=> 2-Phospho-4-(cytidine 5'-diphospho)-2-C-methyl-D-erythritol + ADP (R05634, EC 2.7.1.148). Catalysed by 4-diphosphocytidyl-2-C-methyl-D-erythritol kinase: ispE (Q2T83_09085).
Step 5: 2-Phospho-4-(cytidine 5'-diphospho)-2-C-methyl-D-erythritol => 2-C-Methyl-D-erythritol 2,4-cyclodiphosphate. 2-Phospho-4-(cytidine 5'-diphospho)-2-C-methyl-D-erythritol <=> 2-C-Methyl-D-erythritol 2,4-cyclodiphosphate + CMP (R05637, EC 4.6.1.12). Catalysed by 2-C-methyl-D-erythritol 2,4-cyclodiphosphate synthase: ispF (Q2T83_02930).
Step 6: 2-C-Methyl-D-erythritol 2,4-cyclodiphosphate => 1-Hydroxy-2-methyl-2-butenyl 4-diphosphate. Reaction R08689 or R10859. No gene is listed for this step.
Step 7: 1-Hydroxy-2-methyl-2-butenyl 4-diphosphate => Isopentenyl diphosphate. 1-Hydroxy-2-methyl-2-butenyl 4-diphosphate + 2 Reduced ferredoxin + 2 H+ <=> Isopentenyl diphosphate + 2 Oxidized ferredoxin + H2O (R05884, EC 1.17.7.4). Catalysed by 4-hydroxy-3-methylbut-2-en-1-yl diphosphate reductase: ispH (Q2T83_11430).
Step 8: Isopentenyl diphosphate <=> Dimethylallyl diphosphate. Reaction R01123. No gene is listed for this step.

[C10-C20 isoprenoid biosynthesis, bacteria (module M00364, partly present)]
Step 1: Dimethylallyl diphosphate + Isopentenyl diphosphate => Geranyl diphosphate. Dimethylallyl diphosphate + Isopentenyl diphosphate <=> Diphosphate + Geranyl diphosphate (R01658, EC 2.5.1.1). Catalysed by geranylgeranyl diphosphate synthase, type II: Q2T83_10155.
Step 2: Geranyl diphosphate + Isopentenyl diphosphate => trans,trans-Farnesyl diphosphate. Geranyl diphosphate + Isopentenyl diphosphate <=> Diphosphate + trans,trans-Farnesyl diphosphate (R02003, EC 2.5.1.10). Catalysed by geranylgeranyl diphosphate synthase, type II: Q2T83_10155.
Step 3: trans,trans-Farnesyl diphosphate + Isopentenyl diphosphate => Geranylgeranyl diphosphate. trans,trans-Farnesyl diphosphate + Isopentenyl diphosphate <=> Diphosphate + Geranylgeranyl diphosphate (R02061, EC 2.5.1.29). Catalysed by geranylgeranyl diphosphate synthase, type II: Q2T83_10155.

[Further reactions]
- (R)-Mevalonate => (R)-5-Phosphomevalonate. ATP + (R)-Mevalonate <=> ADP + (R)-5-Phosphomevalonate (R02245, EC 2.7.1.36). Catalysed by mevalonate kinase: Q2T83_01945.
- trans-Anhydromevalonate 5-phosphate => Isopentenyl phosphate. trans-Anhydromevalonate 5-phosphate <=> Isopentenyl phosphate + CO2 (R12895, EC 4.1.1.126). Catalysed by flavin prenyltransferase: Q2T83_00755.
- 1-Hydroxy-2-methyl-2-butenyl 4-diphosphate => Dimethylallyl diphosphate. Dimethylallyl diphosphate + 2 Oxidized ferredoxin + H2O <=> 1-Hydroxy-2-methyl-2-butenyl 4-diphosphate + 2 Reduced ferredoxin + 2 H+ (R08210, EC 1.17.7.4). Catalysed by 4-hydroxy-3-methylbut-2-en-1-yl diphosphate reductase: ispH.
- trans,trans-Farnesyl diphosphate => di-trans,poly-cis-Undecaprenyl diphosphate. trans,trans-Farnesyl diphosphate + 8 Isopentenyl diphosphate <=> di-trans,poly-cis-Undecaprenyl diphosphate + 8 Diphosphate (R06447, EC 2.5.1.31). Catalysed by undecaprenyl diphosphate synthase: Q2T83_11045.
- trans,trans-Farnesyl diphosphate => all-trans-Octaprenyl diphosphate. trans,trans-Farnesyl diphosphate + 5 Isopentenyl diphosphate <=> all-trans-Octaprenyl diphosphate + 5 Diphosphate (R09248, EC 2.5.1.90). Catalysed by octaprenyl-diphosphate synthase: Q2T83_10685.
